MapMan bin: Solute transport > carrier-mediated transport > CPA-type transporter superfamily > CPA group-1 transporter activities > cation:proton antiporter *(NHX1/2/3)
Species: Solanum tuberosum
Database: MapMan bin assignment (Mercator4 v7, UniTato)
Identifier: 24.2.7.1.1
Parent bin: Solute transport > carrier-mediated transport > CPA-type transporter superfamily > CPA group-1 transporter activities

Genes assigned to this bin (5):
- PGSC0003DMG400034953
- Soltu.DM.01G022600
- Soltu.DM.01G037640
- Soltu.DM.06G000780
- Sotub10g005520
